Organism: Euperipatoides rowelli. Proteins placed by automatic annotation (unreviewed entries).

Member: triose-phosphate isomerase (EC 5.3.1.1). Genes: D0URZ7
  D-glyceraldehyde 3-phosphate = dihydroxyacetone phosphate [RHEA:18585]

Pathway: gluconeogenesis (carbohydrate biosynthesis) in Euperipatoides rowelli.
